RNA biosynthesis > RNA polymerase I-dependent transcription > transcription termination factor (TTF1)
Solanum tuberosum, MapMan bin assignment (PLAZA 5.0)

Identifier: 15.2.6
Parent bin: RNA biosynthesis > RNA polymerase I-dependent transcription

Genes assigned to this bin (3):
- LOC102595897 (RNA polymerase I termination factor-like)
- LOC102601400 (RNA polymerase I termination factor-like)
- PGSC0003DMG400015272
